Organism: Danio rerio

Inferred computationally, by protein orthology, from the curated human pathway; names of forms and residue numbers follow that pathway's proteins.

Steps:

Step 1: PXLP-K212-CTH cleaves L-Cystathionine
Inputs: L-Cystathionine + H2O
Outputs: L-Cys + 2OBUTA + NH4+
Location: cytosol
Catalysed by: PXLP-K212-CTH tetramer, cystathionine gamma-lyase activity (EC 4.4.1.1)
Where:
  L-Cystathionine = L-cystathionine dizwitterion
  L-Cys = L-cysteine zwitterion
  2OBUTA = 2-oxobutanoate
  PXLP-K212-CTH tetramer = complex of 4 PXLP-K212-CTH
  PXLP-K212-CTH: with N6-pyridoxal phosphate-L-lysine at 212
PMID: 10212249, 19261609
Leads on, in another pathway, to: Cysteine is degraded to pyruvate and H2S; CDO1:Fe2+ oxidises L-Cys to 3-Sulfinoalanine; Excess cysteine yields lanthionine and H2S

Members (1): cth

Name of the pathway: Cysteine formation from homocysteine
Reactome R-DRE-1614603; GO: transsulfuration (GO:0019346)

Parent pathway: Sulfur amino acid metabolism

PMID: 20817827, 15497768